AGORA2 Porphyromonas somerae DSM 23386: Butanoate metabolism
Organism: Porphyromonas somerae DSM 23386
14 reactions and 9 genes.
Reactions are grouped by the subsystem they have in other AGORA2 strains.

- 4-Hydroxybutanoate + Nicotinamide adenine dinucleotide <-> proton + Nicotinamide adenine dinucleotide - reduced + Succinic semialdehyde in the cytoplasm. 4-Hydroxybutanoate:NAD+ oxidoreductase (EC 1.1.1.61), encoded by g.29662.CDS.241.
- Water + Nicotinamide adenine dinucleotide + Succinic semialdehyde <-> 2 proton + Nicotinamide adenine dinucleotide - reduced + Succinate in the cytoplasm. succinate-semialdehyde dehydrogenase (NAD), reversible (EC 1.2.1.16, 1.2.1.24), no gene assigned.
- Water + Nicotinamide adenine dinucleotide phosphate + Succinic semialdehyde <-> 2 proton + Nicotinamide adenine dinucleotide phosphate - reduced + Succinate in the cytoplasm. succinate-semialdehyde dehydrogenase (NADP), reversible (EC 1.2.1.16), no gene assigned.
- (R)-Acetoin + Coenzyme A + Nicotinamide adenine dinucleotide <-> Acetaldehyde + Acetyl-CoA + proton + Nicotinamide adenine dinucleotide - reduced in the cytoplasm. acetoin dehydrogenase complex (EC 2.3.1.190), encoded by unknown gene and g.29662.CDS.1203 and unknown genes.
- 3-keto-5-aminohexanoate + Acetyl-CoA -> L-3-Aminobutyryl-CoA + Acetoacetate in the cytoplasm. 3-keto-5-aminohexanoate cleavage enzyme, no gene assigned.
- Acetoacetate + Butanoyl-CoA <-> Acetoacetyl-CoA + Butyrate in the cytoplasm. butyrate---acetoacetate CoA-transferase (EC 2.8.3.9), encoded by g.29662.CDS.540 or g.29662.CDS.649.
- Acetoacetyl-CoA + proton + Nicotinamide adenine dinucleotide phosphate - reduced -> (S)-3-hydroxybutanoyl-CoA(4-) + Nicotinamide adenine dinucleotide phosphate in the cytoplasm. acetoacetyl-CoA reductase reversible, encoded by g.29662.CDS.666 or g.29662.CDS.666.
- 4-Hydroxybutanoate + Acetyl-CoA <-> 4-Hydroxybutyryl-CoA + Acetate in the cytoplasm. acetyl-CoA: 4-hydroxybutanoate CoA transferase (EC 2.8.3.-), encoded by g.29662.CDS.359 or g.29662.CDS.739.
- 4-Hydroxybutyryl-CoA <-> 3-Butenoyl-CoA + Water in the cytoplasm. 3-hydroxybutyryl-CoA dehydratase (EC 4.2.1.55), encoded by g.29662.CDS.157.
- 3-Butenoyl-CoA <-> crotonoyl-CoA(4-) in the cytoplasm. Vinylacetyl-CoA delta3-delta2-isomerase (EC 5.3.3.3), encoded by g.29662.CDS.157.
- crotonoyl-CoA(4-) + proton + Nicotinamide adenine dinucleotide - reduced -> Butanoyl-CoA + Nicotinamide adenine dinucleotide in the cytoplasm. acyl-CoA dehydrogenase (butanoyl-CoA), encoded by g.29662.CDS.772.
- Acetate + Butanoyl-CoA -> Acetyl-CoA + Butyrate in the cytoplasm. Butyryl-CoA:acetate CoA-transferase (EC 2.8.3.8), no gene assigned.
- crotonoyl-CoA(4-) + Oxidized ferredoxin + 2 proton + 2 Nicotinamide adenine dinucleotide - reduced <-> Butanoyl-CoA + Reduced ferredoxin + 2 Nicotinamide adenine dinucleotide in the cytoplasm. Conversion of crotonoyl-CoA to butyryl-CoA by Bcd-Etf complex, no gene assigned.
- Reduced ferredoxin [cytoplasm] + Nicotinamide adenine dinucleotide [cytoplasm] <-> Oxidized ferredoxin [cytoplasm] + proton [periplasm] + Nicotinamide adenine dinucleotide - reduced [cytoplasm]. Ferredoxin:NAD oxidoreductase, generating a proton motive force, periplasmatic, no gene assigned.